MapMan bin: Vesicle trafficking > post-Golgi trafficking > vesicle tethering > TRAPP-II complex-specific components > component TRS120/VAN4
Species: Brassica napus
Database: MapMan bin assignment (PLAZA 5.0)
Identifier: 22.3.4.6.1
Parent bin: Vesicle trafficking > post-Golgi trafficking > vesicle tethering > TRAPP-II complex-specific components

Genes assigned to this bin (2):
- A10p26640
- C09p65810
